EMBL GEMs Saccharomonospora xinjiangensis XJ 54: Membrane Lipid Metabolism
Organism: Saccharomonospora xinjiangensis XJ 54
51 reactions and 28 genes.
The model file names no subsystems; reactions are grouped by the subsystem or pathway that their identifiers have in BiGG, VMH, KEGG or MetaCyc, so a group may be only a fragment of its pathway.

1. Acetyl-CoA acyltransferase (hexadecanoyl-CoA), (r) (ACACT8r)
   3-Oxooctadecanoyl-CoA + CoA ⇌ Acetyl-CoA + Palmitoyl-CoA (n-C16:0CoA)  (cytosol)
   Genes: WP_006238546.1 or WP_006239312.1

2. Acetyl-CoA C-acetyltransferase (ACACT1r), EC 2.3.1.9
   2 Acetyl-CoA ⇌ Acetoacetyl-CoA + CoA  (cytosol)
   Genes: WP_006237034.1 or WP_006238546.1 or WP_006239312.1 or WP_006239698.1

3. 3-hydroxyacyl-CoA dehydrogenase (acetoacetyl-CoA) (HACD1), EC 1.1.1.35
   Acetoacetyl-CoA + H+ + NADH ⇌ (S)-3-Hydroxybutanoyl-CoA + NAD+  (cytosol)
   Genes: WP_006236899.1 or WP_006239924.1

4. 3-hydroxyacyl-CoA dehydratase (3-hydroxybutanoyl-CoA) (ECOAH1), EC 4.2.1.55
   (S)-3-Hydroxybutanoyl-CoA ⇌ Crotonoyl-CoA + H2O  (cytosol)
   Genes: WP_006236717.1 or WP_006239131.1 or WP_006239712.1 or WP_040922707.1 or WP_085978652.1

5. Acyl-CoA dehydrogenase (butanoyl-CoA) (ACOAD1f), EC 1.3.99.3
   Butanoyl-CoA + FAD ⇌ Crotonoyl-CoA + FADH2  (cytosol)
   Genes: WP_006238564.1 or WP_006238576.1 or WP_006239102.1 or WP_006239484.1 or WP_085978663.1

6. 3-hydroxyacyl-CoA dehydrogenase (acetoacetyl-CoA) (HACD1i), EC 1.1.1.35
   (S)-3-Hydroxybutanoyl-CoA + NAD+ → Acetoacetyl-CoA + H+ + NADH  (cytosol)
   Genes: WP_006238380.1

7. 3-ketoacyl-CoA thiolase (KAT1), EC 2.3.1.9
   Acetoacetyl-CoA + CoA → 2 Acetyl-CoA  (cytosol)
   Genes: WP_006238546.1 or WP_006239312.1

8. Acetyl-CoA C-acyltransferase (butanoyl-CoA) (r) (ACACT2r), EC 2.3.1.9
   Acetyl-CoA + Butanoyl-CoA ⇌ 3-Oxohexanoyl-CoA + CoA  (cytosol)
   Genes: WP_006238546.1 or WP_006239312.1

9. 3-hydroxyacyl-CoA dehydrogenase (3-oxohexanoyl-CoA) (HACD2), EC 1.1.1.35
   3-Oxohexanoyl-CoA + H+ + NADH ⇌ (S)-3-Hydroxyhexanoyl-CoA + NAD+  (cytosol)
   Genes: WP_006236899.1 or WP_006239924.1

10. 3-hydroxyacyl-CoA dehydratase (3-hydroxyhexanoyl-CoA) (ECOAH2), EC 4.2.1.74
   (S)-3-Hydroxyhexanoyl-CoA ⇌ H2O + Trans-Hex-2-enoyl-CoA  (cytosol)
   Genes: WP_006236717.1 or WP_006239131.1 or WP_006239712.1 or WP_040922707.1 or WP_085978652.1

11. Acyl-CoA dehydrogenase (hexanoyl-CoA) (ACOAD2f), EC 1.3.99.3
   FAD + Hexanoyl-CoA (n-C6:0CoA) ⇌ FADH2 + Trans-Hex-2-enoyl-CoA  (cytosol)
   Genes: WP_006238564.1 or WP_006238576.1 or WP_006239102.1 or WP_006239484.1 or WP_085978663.1

12. 3-hydroxyacyl-CoA dehydrogenase (3-oxohexanoyl-CoA) (HACD2i), EC 1.1.1.35
   (S)-3-Hydroxyhexanoyl-CoA + NAD+ → 3-Oxohexanoyl-CoA + H+ + NADH  (cytosol)
   Genes: WP_006238380.1

13. Acetyl-CoA C-acyltransferase (hexanoyl-CoA) (r) (ACACT3r), EC 2.3.1.9
   Acetyl-CoA + Hexanoyl-CoA (n-C6:0CoA) ⇌ 3-Oxooctanoyl-CoA + CoA  (cytosol)
   Genes: WP_006238546.1 or WP_006239312.1

14. 3-hydroxyacyl-CoA dehydrogenase (3-oxooctanoyl-CoA) (HACD3), EC 1.1.1.35
   3-Oxooctanoyl-CoA + H+ + NADH ⇌ (S)-3-Hydroxyoctanoyl-CoA + NAD+  (cytosol)
   Genes: WP_006236899.1 or WP_006239924.1

15. 3-hydroxyacyl-CoA dehydratase (3-hydroxyoctanoyl-CoA) (ECOAH3), EC 4.2.1.74
   (S)-3-Hydroxyoctanoyl-CoA ⇌ H2O + Trans-Oct-2-enoyl-CoA  (cytosol)
   Genes: WP_006236717.1 or WP_006239131.1 or WP_006239712.1 or WP_040922707.1 or WP_085978652.1

16. Acyl-CoA dehydrogenase (octanoyl-CoA) (ACOAD3f), EC 1.3.99.3
   FAD + Octanoyl-CoA (n-C8:0CoA) ⇌ FADH2 + Trans-Oct-2-enoyl-CoA  (cytosol)
   Genes: WP_006238564.1 or WP_006238576.1 or WP_006239484.1 or WP_085978663.1

17. 3-hydroxyacyl-CoA dehydrogenase (3-oxooctanoyl-CoA) (HACD3i), EC 1.1.1.35
   (S)-3-Hydroxyoctanoyl-CoA + NAD+ → 3-Oxooctanoyl-CoA + H+ + NADH  (cytosol)
   Genes: WP_006238380.1

18. Acetyl-CoA C-acyltransferase (octanoyl-CoA) (r) (ACACT4r), EC 2.3.1.9
   Acetyl-CoA + Octanoyl-CoA (n-C8:0CoA) ⇌ 3-Oxodecanoyl-CoA + CoA  (cytosol)
   Genes: WP_006238546.1 or WP_006239312.1

19. 3-hydroxyacyl-CoA dehydrogenase (3-oxodecanoyl-CoA) (HACD4), EC 1.1.1.35
   3-Oxodecanoyl-CoA + H+ + NADH ⇌ (S)-3-Hydroxydecanoyl-CoA + NAD+  (cytosol)
   Genes: WP_006236899.1 or WP_006239924.1

20. 3-hydroxyacyl-CoA dehydratase (3-hydroxydecanoyl-CoA) (ECOAH4), EC 4.2.1.74
   (S)-3-Hydroxydecanoyl-CoA ⇌ Trans-Dec-2-enoyl-CoA + H2O  (cytosol)
   Genes: WP_006236717.1 or WP_006239131.1 or WP_006239712.1 or WP_040922707.1 or WP_085978652.1

21. Acyl-CoA dehydrogenase (decanoyl-CoA) (ACOAD4f), EC 1.3.99.3
   Decanoyl-CoA (n-C10:0CoA) + FAD ⇌ Trans-Dec-2-enoyl-CoA + FADH2  (cytosol)
   Genes: WP_006238564.1 or WP_006238576.1 or WP_006239484.1 or WP_085978663.1

22. 3-hydroxyacyl-CoA dehydrogenase (3-oxodecanoyl-CoA) (HACD4i), EC 1.1.1.35
   (S)-3-Hydroxydecanoyl-CoA + NAD+ → 3-Oxodecanoyl-CoA + H+ + NADH  (cytosol)
   Genes: WP_006238380.1

23. Acetyl-CoA C-acyltransferase (dodecanoyl-CoA) (r) (ACACT6r), EC 2.3.1.9
   Acetyl-CoA + Dodecanoyl-CoA (n-C12:0CoA) ⇌ 3-Oxotetradecanoyl-CoA + CoA  (cytosol)
   Genes: WP_006238546.1 or WP_006239312.1

24. 3-hydroxyacyl-CoA dehydrogenase (3-oxotetradecanoyl-CoA) (HACD6), EC 1.1.1.35
   3-Oxotetradecanoyl-CoA + H+ + NADH ⇌ (S)-3-Hydroxytetradecanoyl-CoA + NAD+  (cytosol)
   Genes: WP_006236899.1 or WP_006239924.1

25. 3-hydroxyacyl-CoA dehydratase (3-hydroxytetradecanoyl-CoA) (ECOAH6), EC 4.2.1.74
   (S)-3-Hydroxytetradecanoyl-CoA ⇌ H2O + Trans-Tetradec-2-enoyl-CoA  (cytosol)
   Genes: WP_006236717.1 or WP_006239131.1 or WP_006239712.1 or WP_040922707.1 or WP_085978652.1

26. Acyl-CoA dehydrogenase (tetradecanoyl-CoA) (ACOAD6f), EC 1.3.99.3
   FAD + Tetradecanoyl-CoA (n-C14:0CoA) ⇌ FADH2 + Trans-Tetradec-2-enoyl-CoA  (cytosol)
   Genes: WP_006238564.1 or WP_006238576.1 or WP_006239484.1 or WP_085978663.1

27. 3-cis-2-trans-enoyl-CoA isomerase (CTECOAI6), EC 5.3.3.8
   Tetradecenoyl-CoA (n-C14:1CoA) ⇌ Trans-Tetradec-2-enoyl-CoA  (cytosol)
   Genes: WP_006236717.1 or WP_006239131.1 or WP_006239712.1 or WP_040922707.1 or WP_085978652.1

28. 3-hydroxyacyl-CoA dehydrogenase (3-oxotetradecanoyl-CoA) (HACD6i), EC 1.1.1.35
   (S)-3-Hydroxytetradecanoyl-CoA + NAD+ → 3-Oxotetradecanoyl-CoA + H+ + NADH  (cytosol)
   Genes: WP_006238380.1

29. Acetyl-CoA C-acyltransferase (tetradecanoyl-CoA) (r) (ACACT7r), EC 2.3.1.9
   Acetyl-CoA + Tetradecanoyl-CoA (n-C14:0CoA) ⇌ 3-Oxohexadecanoyl-CoA + CoA  (cytosol)
   Genes: WP_006238546.1 or WP_006239312.1

30. 3-hydroxyacyl-CoA dehydrogenase (3-oxohexadecanoyl-CoA) (HACD7), EC 1.1.1.35
   3-Oxohexadecanoyl-CoA + H+ + NADH ⇌ (S)-3-Hydroxyhexadecanoyl-CoA + NAD+  (cytosol)
   Genes: WP_006236899.1 or WP_006239924.1

31. 3-hydroxyacyl-CoA dehydratase (3-hydroxyhexadecanoyl-CoA) (ECOAH7), EC 4.2.1.74
   (S)-3-Hydroxyhexadecanoyl-CoA ⇌ H2O + Trans-Hexadec-2-enoyl-CoA  (cytosol)
   Genes: WP_006236717.1 or WP_006239131.1 or WP_006239712.1 or WP_040922707.1 or WP_085978652.1

32. Acyl-CoA dehydrogenase (hexadecanoyl-CoA) (ACOAD7f), EC 1.3.99.3
   FAD + Palmitoyl-CoA (n-C16:0CoA) ⇌ FADH2 + Trans-Hexadec-2-enoyl-CoA  (cytosol)
   Genes: WP_006238564.1 or WP_006238576.1 or WP_006239484.1 or WP_085978663.1

33. 3-cis-2-trans-enoyl-CoA isomerase (CTECOAI7), EC 5.3.3.8
   Hexadecenoyl-CoA (n-C16:1CoA) ⇌ Trans-Hexadec-2-enoyl-CoA  (cytosol)
   Genes: WP_006236717.1 or WP_006239131.1 or WP_006239712.1 or WP_040922707.1 or WP_085978652.1

34. 3-hydroxyacyl-CoA dehydrogenase (3-oxohexadecanoyl-CoA) (HACD7i), EC 1.1.1.35
   (S)-3-Hydroxyhexadecanoyl-CoA + NAD+ → 3-Oxohexadecanoyl-CoA + H+ + NADH  (cytosol)
   Genes: WP_006238380.1

35. Acetyl-CoA carboxylase (ACCOAC), EC 6.4.1.2
   Acetyl-CoA + ATP + Bicarbonate → ADP + H+ + Malonyl-CoA + Phosphate  (cytosol)
   Genes: WP_006237795.1 and WP_006240223.1

36. Malonyl-CoA-ACP transacylase (MCOATA), EC 2.3.1.86
   Acyl carrier protein + Malonyl-CoA ⇌ CoA + Malonyl-[acyl-carrier protein]  (cytosol)
   Genes: WP_006237317.1 or WP_006240828.1 or (WP_006237319.1 and WP_006239544.1)

37. Fatty acid biosynthesis (n-C14:1) (C141SN)
   Acetoacetyl-ACP + 16 H+ + 5 Malonyl-[acyl-carrier protein] + 11 NADPH → 5 Acyl carrier protein + 5 CO2 + 6 H2O + 11 NADP+ + Cis-tetradec-7-enoyl-[acyl-carrier protein] (n-C14:1)  (cytosol)

38. Acetyl-CoA ACP transacylase (ACOATA), EC 2.3.1.86
   Acyl carrier protein + Acetyl-CoA ⇌ Acetyl-ACP + CoA  (cytosol)
   Genes: WP_006240788.1 or WP_040922411.1 or WP_040922558.1 or (WP_006237319.1 and WP_040922558.1)

39. Beta-ketoacyl-ACP synthase (KAS14), EC 2.3.1.86
   Acetyl-ACP + H+ + Malonyl-[acyl-carrier protein] → Acyl carrier protein + Acetoacetyl-ACP + CO2  (cytosol)
   Genes: WP_006240788.1 or WP_040922411.1

40. Beta-ketoacyl-ACP synthase (2) (KAS15), EC 2.3.1.180
   Acetyl-CoA + H+ + Malonyl-[acyl-carrier protein] → Acetoacetyl-ACP + CO2 + CoA  (cytosol)
   Genes: WP_006240788.1 or WP_040922411.1 or WP_040922558.1

41. 3-hydroxy-myristoyl-ACP synthesis (KAS16)
   Dodecanoyl-ACP (n-C12:0ACP) + 2 H+ + Malonyl-[acyl-carrier protein] + NADPH → (R)-3-Hydroxytetradecanoyl-[acyl-carrier protein] + Acyl carrier protein + CO2 + NADP+  (cytosol)
   Genes: WP_006239151.1 and WP_006240788.1

42. Malonyl-ACP decarboxylase (MACPD), EC 4.1.1.87
   H+ + Malonyl-[acyl-carrier protein] → Acetyl-ACP + CO2  (cytosol)
   Genes: WP_006240787.1 or WP_006240788.1 or WP_040922411.1

43. Acyl-CoA dehydrogenase (dodecanoyl-CoA) (ACOAD5f), EC 1.3.99.3
   Dodecanoyl-CoA (n-C12:0CoA) + FAD → Trans-Dodec-2-enoyl-CoA + FADH2  (cytosol)
   Genes: WP_006238564.1 or WP_006238576.1 or WP_006239484.1 or WP_085978663.1

44. 3-hydroxyacyl-CoA dehydratase (3-hydroxydodecanoyl-CoA) (ECOAH5), EC 4.2.1.74
   (S)-3-Hydroxydodecanoyl-CoA ⇌ Trans-Dodec-2-enoyl-CoA + H2O  (cytosol)
   Genes: WP_006236717.1 or WP_006239131.1 or WP_006239712.1 or WP_040922707.1 or WP_085978652.1

45. Acyl-CoA dehydrogenase (octadecanoyl-CoA) (ACOAD8f)
   FAD + Stearoyl-CoA (n-C18:0CoA) ⇌ FADH2 + Trans-Octadec-2-enoyl-CoA  (cytosol)
   Genes: WP_006238564.1 or WP_006238576.1 or WP_006239484.1 or WP_085978663.1

46. 3-cis-2-trans-enoyl-CoA isomerase (CTECOAI8), EC 5.3.3.8
   Octadecenoyl-CoA (n-C18:1CoA) ⇌ Trans-Octadec-2-enoyl-CoA  (cytosol)
   Genes: WP_006236717.1 or WP_006239131.1 or WP_006239712.1 or WP_040922707.1 or WP_085978652.1

47. 3-hydroxyacyl-CoA dehydratase (3-hydroxyoctadecanoyl-CoA) (ECOAH8), EC 4.2.1.134
   (S)-3-Hydroxyoctadecanoyl-CoA ⇌ H2O + Trans-Octadec-2-enoyl-CoA  (cytosol)
   Genes: WP_006236717.1 or WP_006239131.1 or WP_006239712.1 or WP_040922707.1 or WP_085978652.1

48. 3-hydroxyacyl-CoA dehydrogenase (3-oxooctadecanoyl-CoA), peroxisomal (HACD8), EC 1.1.1.35
   3-Oxooctadecanoyl-CoA + H+ + NADH ⇌ (S)-3-Hydroxyoctadecanoyl-CoA + NAD+  (cytosol)
   Genes: WP_006236899.1 or WP_006239924.1

49. Acetyl-CoA C-acyltransferase (decanoyl-CoA) (r) (ACACT5r), EC 2.3.1.9
   3-Oxododecanoyl-CoA + CoA → Acetyl-CoA + Decanoyl-CoA (n-C10:0CoA)  (cytosol)
   Genes: WP_006238546.1 or WP_006239312.1

50. 3-hydroxyacyl-CoA dehydrogenase (3-oxododecanoyl-CoA) (HACD5), EC 1.1.1.35
   3-Oxododecanoyl-CoA + H+ + NADH ⇌ (S)-3-Hydroxydodecanoyl-CoA + NAD+  (cytosol)
   Genes: WP_006236899.1 or WP_006239924.1

51. 3-hydroxyacyl-CoA dehydrogenase (3-oxododecanoyl-CoA) (HACD5i), EC 1.1.1.35
   (S)-3-Hydroxydodecanoyl-CoA + NAD+ → 3-Oxododecanoyl-CoA + H+ + NADH  (cytosol)
   Genes: WP_006238380.1